Thiamine metabolism in Bacteroides propionicifaciens DSM 19291 JCM 14649
Subsystem of AGORA2 Bacteroides propionicifaciens DSM 19291 JCM 14649, a genome-scale metabolic model of Bacteroides propionicifaciens DSM 19291 JCM 14649, version 2.01. It holds 7 reactions and 6 genes.

1. hydroxyethylthiazole kinase (HETZK), EC 2.7.1.50
   4-Methyl-5-(2-hydroxyethyl)-thiazole + ATP => 4-Methyl-5-(2-phosphoethyl)-thiazole + ADP + H+  (cytosol)
   Genes: JCM14649_RS09400

2. thiamine-phosphate diphosphorylase (TMPPP), EC 2.5.1.3
   2-Methyl-4-amino-5-hydroxymethylpyrimidine diphosphate + 4-Methyl-5-(2-phosphoethyl)-thiazole + H+ => Diphosphate + Thiamin monophosphate  (cytosol)
   Genes: JCM14649_RS09405

3. thiamine-phosphate kinase (TMPK), EC 2.7.4.16
   ATP + Thiamin monophosphate => ADP + Thiamine diphosphate  (cytosol)
   Genes: JCM14649_RS05840

4. hydroxymethylpyrimidine kinase (ATP) (HMPK1), EC 2.7.1.49
   4-Amino-5-hydroxymethyl-2-methylpyrimidine + ATP => 4-Amino-2-methyl-5-phosphomethylpyrimidine + ADP + H+  (cytosol)
   Genes: JCM14649_RS09410

5. phosphomethylpyrimidine kinase (PMPK), EC 2.7.4.7
   4-Amino-2-methyl-5-phosphomethylpyrimidine + ATP => 2-Methyl-4-amino-5-hydroxymethylpyrimidine diphosphate + ADP  (cytosol)
   Genes: JCM14649_RS09410

6. thiazole phosphate synthesis (THZPSN)
   ATP + L-cysteine + 1-deoxy-D-xylulose 5-phosphate + L-tyrosine => 4-Hydroxy-benzyl alcohol + 4-Methyl-5-(2-phosphoethyl)-thiazole + L-alanine + AMP + CO2 + H2O + H+ + Diphosphate  (cytosol)
   Genes: unknown genes and JCM14649_RS00505

7. Thiamin Pyrophosphokinase (Ec 2.7.6.2) (TMDPK)
   ATP + Thiamin => AMP + H+ + Thiamine diphosphate  (cytosol)
   Genes: JCM14649_RS01970

Genes: JCM14649_RS09400, JCM14649_RS09410, JCM14649_RS00505, JCM14649_RS01970, JCM14649_RS05840, JCM14649_RS09405